L-valine degradation in Glutamicibacter soli

Class: Amino-acid degradation. Proteins placed by automatic annotation (unreviewed entries).

Member: 3-hydroxyisobutyrate dehydrogenase (EC 1.1.1.31). Genes: mmsB (C1H84_12560, A0A365YCD4)
  3-hydroxy-2-methylpropanoate + NAD(+) = 2-methyl-3-oxopropanoate + NADH + H(+) [RHEA:17681]
